# Lipid metabolism > glycerolipid biosynthesis > diacylglycerol > phosphatidate phosphatase (LPP-beta)

Organism: Arabidopsis thaliana
Source: MapMan bin assignment (PLAZA 5.0)

Genes assigned to this bin (1):
- LPPbeta (Phosphatidic acid phosphatase (PAP2) family protein)

Identifier: 5.2.2.2
Parent bin: Lipid metabolism > glycerolipid biosynthesis > diacylglycerol
